Pathway: Mismatch repair - Helicobacter suis
KEGG pathway hsh03430
Organism: Helicobacter suis (Prokaryotes > Bacteria > Campylobacterota > Helicobacter)
Projected from a reference pathway through KEGG orthologs, so not all of it need apply to this organism.
Class: Genetic Information Processing > Replication and repair

Genes:
NHP194022_09280: hypothetical protein [K01972; EC 6.5.1.2]
dnaE (NHP194022_09790): DNA polymerase III subunit alpha DnaE [K02337; EC 2.7.7.7]
dnaN (NHP194022_07290): DNA polymerase III subunit beta DnaN [K02338; EC 2.7.7.7]
holA (NHP194022_09490): DNA polymerase III subunit delta HolA [K02340; EC 2.7.7.7]
holB (NHP194022_06270): DNA polymerase III subunit delta' HolB [K02341; EC 2.7.7.7]
NHP194022_12650: hypothetical protein [K02342; EC 2.7.7.7]
NHP194022_16880: hypothetical protein [K02343; EC 2.7.7.7]
uvrD (NHP194022_10420): DNA helicase II UvrD [K03657; EC 5.6.2.4]
NHP194022_14880: DNA helicase [K03657; EC 5.6.2.4]
NHP194022_02260: Site-specific (adenine-specific) DNA-methyltransferase [K06223; EC 2.1.1.72]
NHP194022_04930: hypothetical protein [K06223; EC 2.1.1.72]
mmyCVIM1 (NHP194022_04940): D12 class N6 adenine-specific DNA methyltransferase family protein [K06223; EC 2.1.1.72]
NHP194022_11330: Type II adenine specific DNA methyltransferase [K06223; EC 2.1.1.72]
mutS (NHP194022_08560): DNA mismatch repair protein MutS2 [K07456]
